RNA polymerase in gamma proteobacterium SS-5

Genome GCA_009497875.2 (Gammaproteobacteria); 8 of 16 orthologous groups present.

- RpoA, DNA-directed RNA polymerase, alpha subunit/40 kD subunit (COG0202): D5125_11565 (QFY90068.1, 334 aa)
- RpoB, DNA-directed RNA polymerase, beta subunit/140 kD subunit (COG0085): D5125_00920 (QFY88155.1, 1357 aa)
- RpoC, DNA-directed RNA polymerase, beta' subunit/160 kD subunit (COG0086): D5125_00915 (QFY88154.1, 1406 aa)
- RpoD, DNA-directed RNA polymerase, sigma subunit (sigma70/sigma32) (COG0568): D5125_01020 (QFY88169.1, 605 aa), D5125_10005 (QFY89796.1, 283 aa), D5125_12395 (QFY91153.1, 328 aa)
- RpoE, DNA-directed RNA polymerase specialized sigma subunit, sigma24 family (COG1595): D5125_10295 (QFY89851.1, 190 aa), D5125_13900 (QFY90486.1, 194 aa), D5125_16725 (QFY91209.1, 171 aa), D5125_16760 (QFY90976.1, 180 aa)
- RpoN, DNA-directed RNA polymerase specialized sigma subunit, sigma54 homolog (COG1508): D5125_04765 (QFY88839.1, 503 aa)
- RpoZ, DNA-directed RNA polymerase, subunit K/omega (COG1758): D5125_06875 (QFY89225.1, 100 aa)
- FliA, DNA-directed RNA polymerase specialized sigma subunit (COG1191): D5125_01585 (QFY88271.1, 254 aa)
Not found in this genome: RpoE (COG3343), RpoEps (COG5503), RpoF (COG1460), RPB5 (COG2012), RPB7 (COG1095), RPB9 (COG1594), RPB11 (COG1761), RPC10 (COG1996)
